A KEGG organism pathway
Organism: Pantoea sp. At-9b (Prokaryotes > Bacteria > Enterobacteria > Pantoea)
Projected from a reference pathway through KEGG orthologs, so not all of it need apply to this organism.

## Reaction sequence 1 (genes listed for only part of it)
1) Pyruvate => (R)-2-Methylmalate. Reaction R07399. No gene is listed for this step.
2) (R)-2-Methylmalate <=> 2-Methylmaleate. (R)-2-Methylmalate <=> 2-Methylmaleate + H2O (R03896, EC 4.2.1.35). Catalysed by 3-isopropylmalate/(R)-2-methylmalate dehydratase large subunit: Pat9b_0648; 3-isopropylmalate/(R)-2-methylmalate dehydratase small subunit: Pat9b_0647.
3) 2-Methylmaleate <=> D-erythro-3-Methylmalate. 2-Methylmaleate + H2O <=> D-erythro-3-Methylmalate (R03898, EC 4.2.1.35). Catalysed by 3-isopropylmalate/(R)-2-methylmalate dehydratase large subunit: Pat9b_0648; 3-isopropylmalate/(R)-2-methylmalate dehydratase small subunit: Pat9b_0647.
4) D-erythro-3-Methylmalate <=> 2-Oxobutanoate. 2-Oxobutanoate + CO2 + NADH + H+ <=> D-erythro-3-Methylmalate + NAD+ (R00994, EC 1.1.1.85). Catalysed by 3-isopropylmalate dehydrogenase: Pat9b_0649.

## Further reactions
* Pyruvate => Parapyruvate. Parapyruvate <=> 2 Pyruvate (R00008, EC 4.1.3.17). Catalysed by 4-hydroxy-4-methyl-2-oxoglutarate aldolase: Pat9b_4427, Pat9b_5195, Pat9b_5775.
* Pyruvate => (S)-2-Acetolactate. (S)-2-Acetolactate + CO2 <=> 2 Pyruvate (R00226, EC 2.2.1.6). Catalysed by acetolactate synthase I/II/III large subunit: Pat9b_0651, Pat9b_3840, Pat9b_4831; acetolactate synthase I/III small subunit: Pat9b_0652; acetolactate synthase II small subunit: Pat9b_3839.
* (S)-2-Acetolactate => (R)-Acetoin. (S)-2-Acetolactate <=> (R)-Acetoin + CO2 (R02948, EC 4.1.1.5). Catalysed by acetolactate decarboxylase: Pat9b_4830.
* Itaconate <=> Itaconyl-CoA. ATP + Itaconate + CoA <=> ADP + Orthophosphate + Itaconyl-CoA (R02404, EC 6.2.1.5). Catalysed by succinyl-CoA synthetase alpha subunit: Pat9b_1118; succinyl-CoA synthetase beta subunit: Pat9b_1117.

## Compounds on the reference map, across all species
Pyruvate; Acetyl-CoA; L-Glutamate; 2-Oxoglutarate; Acetate; Glyoxylate; Propanoyl-CoA; 2-Oxobutanoate; cis-Aconitate; Itaconate; Itaconyl-CoA; 4-Methylene-L-glutamate; (R)-Acetoin; (3S)-Citramalyl-CoA; 4-Methylene-L-glutamine; Mesaconate; 2-Methylmaleate; trans-Aconitate; (R)-2-Methylmalate; (S)-2-Methylmalate; 2-Hydroxyglutarate; Propanoyl phosphate; L-threo-3-Methylaspartate; (S)-2-Acetolactate; L-erythro-3-Methylmalyl-CoA; 2-Methylfumaryl-CoA; L-threo-3-Methylmalate; Methyloxaloacetate; D-threo-3-Methylmalate; D-erythro-3-Methylmalate; Parapyruvate; 4-Hydroxy-4-methylglutamate; 4-Methylene-2-oxoglutarate; 4-Methyl-L-glutamate; 2-Hydroxyparaconate

This pathway is C5-Branched dibasic acid metabolism - Pantoea sp. At-9b.
KEGG pathway pao00660
Class: Metabolism > Carbohydrate metabolism

## Related pathways
* Glycolysis / Gluconeogenesis; Citrate cycle (TCA cycle); Alanine, aspartate and glutamate metabolism; Valine, leucine and isoleucine biosynthesis; Pyruvate metabolism; Propanoate metabolism; Nicotinate and nicotinamide metabolism
